One subsystem of KBase model GCF_001011155.1, a genome-scale metabolic model of Hoeflea sp. IMCC20628: 47 reactions and 36 genes.
The model file names no subsystems; reactions are grouped by the subsystem or pathway that their identifiers have in BiGG, VMH, KEGG or MetaCyc, so a group may be only a fragment of its pathway.

reaction | equation | compartment | EC | gene rule | PMID
ATP:CMP phosphotransferase | ATP + CMP + H+ <=> ADP + CDP | cytosol | 2.7.4.14, 2.7.4.25 | IMCC20628_RS19845 | -
ATP:CDP phosphotransferase | ATP + CDP <=> ADP + CTP | cytosol | 2.7.4.6 | IMCC20628_RS12045 | -
UTP:ammonia ligase(ADP-forming) | ATP + NH3 + UTP <=> ADP + Phosphate + CTP + 2 H+ | cytosol | 6.3.4.2 | IMCC20628_RS10345 | -
CTP aminohydrolase | H2O + CTP + H+ => NH3 + UTP | cytosol | 3.5.4.13 | IMCC20628_RS17965 | -
UTP:L-glutamine amido-ligase (ADP-forming) | H2O + ATP + L-Glutamine + UTP => ADP + Phosphate + L-Glutamate + CTP + 2 H+ | cytosol | 6.3.4.2 | IMCC20628_RS10345 | -
2'-Deoxyuridine 5'-triphosphate:oxydized-thioredoxin 2'-oxidoreductase | CTP + trdrd => H2O + dCTP + trdox | cytosol | 1.17.4.2 | - | -
ATP:dCDP phosphotransferase | ATP + dCDP <=> ADP + dCTP | cytosol | 2.7.4.6 | IMCC20628_RS12045 | -
dCTP aminohydrolase | H2O + H+ + dCTP => NH3 + dUTP | cytosol | 3.5.4.13 | IMCC20628_RS17965 | -
ATP:dUDP phosphotransferase | ATP + dUDP <=> ADP + dUTP | cytosol | 2.7.4.6 | IMCC20628_RS12045 | -
dUTP nucleotidohydrolase | H2O + dUTP => PPi + 2 H+ + dUMP | cytosol | 3.6.1.19, 3.6.1.23 | IMCC20628_RS18865 | -
ATP:deoxyuridine 5'-phosphotransferase | ATP + Deoxyuridine <=> ADP + H+ + dUMP | cytosol | 2.7.1.21 | IMCC20628_RS02980 | -
2'-Deoxyuridine 5'-monophosphate phosphohydrolase | H2O + dUMP => Phosphate + Deoxyuridine | cytosol | 3.1.3.5 | IMCC20628_RS01850 or IMCC20628_RS08740 | -
deoxyuridine:orthophosphate 2-deoxy-D-ribosyltransferase | Phosphate + Deoxyuridine <=> Uracil + deoxyribose-1-phosphate | cytosol | 2.4.2.1, 2.4.2.23, 2.4.2.3 | IMCC20628_RS20245 | -
uracil hydro-lyase (adding D-ribose 5-phosphate;pseudouridine-5'-phosphate-forming) | Uracil + ribose-5-phosphate => H2O + Pseudouridine 5'-phosphate | cytosol | 3.2.-.-, 4.2.1.70 | (IMCC20628_RS19260 and IMCC20628_RS18590) or (IMCC20628_RS10800 and IMCC20628_RS02315 and IMCC20628_RS14935) | -
UMP:diphosphate phospho-alpha-D-ribosyltransferase | Uracil + PRPP => PPi + H+ + UMP | cytosol | 2.4.2.9 | IMCC20628_RS20220 | -
Uridine 5'-monophosphate phosphohydrolase | H2O + UMP => Phosphate + Uridine | cytosol | 3.1.3.5 | IMCC20628_RS01850 | -
ATP:UMP phosphotransferase | ATP + H+ + UMP => ADP + UDP | cytosol | 2.7.4.14, 2.7.4.22, 2.7.4.4 | - | -
5,6-Dihydrouracil:NADP+ oxidoreductase | NADP + Hydrouracil <=> NADPH + H+ + Uracil | cytosol | 1.3.1.2 | IMCC20628_RS02920 | -
thymidine:phosphate deoxy-alpha-D-ribosyltransferase | Phosphate + Thymidine <=> Thymine + deoxyribose-1-phosphate | cytosol | 2.4.2.2, 2.4.2.4 | IMCC20628_RS20230 | -
5,6-Dihydrothymine:NADP+ oxidoreductase | NADP + Dihydrothymine <=> NADPH + H+ + Thymine | cytosol | 1.3.1.2 | IMCC20628_RS02920 | -
5,10-Methylenetetrahydrofolate:dUMP C-methyltransferase | 5-10-Methylenetetrahydrofolate + dUMP => dTMP + Dihydrofolate | cytosol | 2.1.1.45 | IMCC20628_RS12880 | -
Thymidylate 5'-phosphohydrolase | H2O + dTMP => Phosphate + Thymidine | cytosol | 3.1.3.35, 3.1.3.5 | IMCC20628_RS01850 | -
ATP:thymidine 5'-phosphotransferase | ATP + Thymidine <=> ADP + H+ + dTMP | cytosol | 2.7.1.21 | IMCC20628_RS02980 | -
ATP:dTMP phosphotransferase | ATP + H+ + dTMP <=> ADP + dTDP | cytosol | 2.7.4.12, 2.7.4.13, 2.7.4.9 | IMCC20628_RS09860 | -
ATP:dTDP phosphotransferase | ATP + dTDP <=> ADP + TTP | cytosol | 2.7.4.6 | IMCC20628_RS12045 | -
NADPH:oxidized-thioredoxin oxidoreductase | NADPH + H+ + trdox <=> NADP + trdrd | cytosol | 1.6.4.5, 1.8.1.9 | IMCC20628_RS07665 and IMCC20628_RS03685 | -
ATP:UDP phosphotransferase | ATP + UDP <=> ADP + UTP | cytosol | 2.7.4.6 | IMCC20628_RS12045 | -
ATP:dCMP phosphotransferase | ATP + H+ + dCMP <=> ADP + dCDP | cytosol | 2.7.4.14, 2.7.4.25 | IMCC20628_RS19845 | -
2'-Deoxycytidine 5'-monophosphate phosphohydrolase | H2O + dCMP => Phosphate + Deoxycytidine | cytosol | 3.1.3.-, 3.1.3.5 | IMCC20628_RS01850 | -
Deoxycytidine aminohydrolase | H2O + H+ + Deoxycytidine => NH3 + Deoxyuridine | cytosol | 3.5.4.14, 3.5.4.5 | IMCC20628_RS20250 | -
Cytosine aminohydrolase | H2O + H+ + Cytosine => NH3 + Uracil | cytosol | 3.5.4.1 | IMCC20628_RS09620 and IMCC20628_RS01370 | -
Orotidine-5'-phosphate:diphosphate phospho-alpha-D-ribosyl-transferase | PRPP + Orotate => PPi + H+ + Orotidylic acid | cytosol | 2.4.2.10 | IMCC20628_RS18085 | -
orotidine-5'-phosphate carboxy-lyase (UMP-forming) | H+ + Orotidylic acid => CO2 + UMP | cytosol | 4.1.1.23 | IMCC20628_RS20490 | -
(S)-Dihydroorotate amidohydrolase | H2O + S-Dihydroorotate <=> H+ + N-Carbamoyl-L-aspartate | cytosol | 3.5.2.3 | IMCC20628_RS18090 and IMCC20628_RS11390 | -
2',3'-Cyclic CMP 3'-nucleotidohydrolase | H2O + 2',3'-Cyclic CMP => H+ + 3'-CMP | cytosol | 3.1.4.16 | IMCC20628_RS08520 | -
Cytidine-5'-monophosphate phosphohydrolase | H2O + CMP => Phosphate + Cytidine | cytosol | 3.1.3.5, 3.1.3.91 | IMCC20628_RS01850 | -
ITP:cytidine 5'-phosphotransferase | ITP + Cytidine <=> CMP + H+ + IDP | cytosol | 2.7.1.48 | IMCC20628_RS19845 | -
Cytidine aminohydrolase | H2O + H+ + Cytidine => NH3 + Uridine | cytosol | 3.5.4.5 | IMCC20628_RS20250 | -
2',3'-Cyclic UMP 3'-nucleotidohydrolase | H2O + 2',3'-Cyclic UMP => H+ + 3'-UMP | cytosol | 3.1.4.16 | IMCC20628_RS08520 | -
5-Methylcytosine aminohydrolase | H2O + H+ + 5-Methylcytosine => NH3 + Thymine | cytosol | 3.5.4.1 | IMCC20628_RS09620 and IMCC20628_RS01370 | -
P1,P4-bis(5'-uridyl)-tetraphosphate uridylohydrolase | H2O + UppppU => UTP + H+ + UMP | cytosol | 3.6.1.17 | IMCC20628_RS10550 | -
hydrogen-carbonate:L-glutamine amido-ligase (ADP-forming, carbamate-phosphorylating) | H2O + 2 ATP + L-Glutamine + H2CO3 => 2 ADP + Phosphate + L-Glutamate + 2 H+ + Carbamoylphosphate | cytosol | 6.3.5.5 | IMCC20628_RS03810 and IMCC20628_RS01150 and IMCC20628_RS03745 | -
Carbamoyl-phosphate:L-aspartate carbamoyltransferase | L-Aspartate + Carbamoylphosphate => Phosphate + H+ + N-Carbamoyl-L-aspartate | cytosol | 2.1.3.2 | IMCC20628_RS11385 | -
5,6-Dihydrouracil amidohydrolase | H2O + Hydrouracil => H+ + 3-Ureidopropanoate | cytosol | 3.5.2.2 | IMCC20628_RS02845 | -
N-Carbamoyl-beta-alanine amidohydrolase | H2O + 2 H+ + 3-Ureidopropanoate => CO2 + NH3 + beta-Alanine | cytosol | 3.5.1.6 | IMCC20628_RS02855 | -
5,6-Dihydrothymine amidohydrolase | H2O + Dihydrothymine => H+ + 3-Ureidoisobutyrate | cytosol | 3.5.2.2 | IMCC20628_RS02845 | -
3-Ureidoisobutyrate amidohydrolase | H2O + 2 H+ + 3-Ureidoisobutyrate => CO2 + NH3 + 3-Aminoisobutanoate | cytosol | 3.5.1.6 | IMCC20628_RS02855 | -

Genes: IMCC20628_RS19845, IMCC20628_RS12045, IMCC20628_RS02855, IMCC20628_RS01850, IMCC20628_RS20490, IMCC20628_RS09620, IMCC20628_RS01370, IMCC20628_RS18085, IMCC20628_RS18090, IMCC20628_RS11390, IMCC20628_RS08520, IMCC20628_RS20230, IMCC20628_RS02980, IMCC20628_RS19260, IMCC20628_RS18590, IMCC20628_RS10800, IMCC20628_RS02315, IMCC20628_RS14935, IMCC20628_RS20220, IMCC20628_RS10345, IMCC20628_RS11385, IMCC20628_RS10550, IMCC20628_RS17965, IMCC20628_RS03810, IMCC20628_RS01150, IMCC20628_RS03745, IMCC20628_RS20250, IMCC20628_RS02845, IMCC20628_RS02920, IMCC20628_RS08740, IMCC20628_RS20245, IMCC20628_RS18865, IMCC20628_RS09860, IMCC20628_RS07665, IMCC20628_RS03685, IMCC20628_RS12880

Subsystem: Pyrimidine metabolism